Purine salvage in Brevinematales bacterium NS

Genome GCA_025266855.1 (Spirochaetota); 3 of 5 orthologous groups present.

- XapA, Purine nucleoside phosphorylase (COG0005; EC 2.4.2.1): BREVNS_0120 (QJR20870.1, 267 aa)
- Apt, Adenine/guanine phosphoribosyltransferases (COG0503; EC 2.4.2.7): BREVNS_2378 (QJR23128.1, 169 aa)
- HptA, Hypoxanthine-guanine phosphoribosyltransferase (COG0634; EC 2.4.2.8): BREVNS_1896 (QJR22646.1, 176 aa)
Not found in this genome: DeoD (COG0813), Hpt1 (COG2236)
